Reactions with no subsystem in Lachancea fermentati (part 14 of 17)
Subsystem of ecModel (Yeast-Species-GEMs, ec_Lachancea_fermentati_GEM), a genome-scale metabolic model of Lachancea fermentati. It holds 3357 reactions and 623 genes.

reaction | equation | compartment | EC | gene rule | PMID
r_3339_REV: PA kinase (1-18:1, 2-18:1), Golgi membrane (reversible) | ADP + 1,2-diacylglycerol 3-diphosphate (1-18:1, 2-18:1) -> phosphatidate (1-18:1, 2-18:1) + ATP | Golgi membrane | - | - | -
r_3804_REV: phosphatidate (1-18:1, 2-18:1) transport, ER membrane-Golgi membrane (reversible) | phosphatidate (1-18:1, 2-18:1) [Golgi membrane] -> phosphatidate (1-18:1, 2-18:1) [endoplasmic reticulum membrane] | several | - | - | -
r_3804: phosphatidate (1-18:1, 2-18:1) transport, ER membrane-Golgi membrane | phosphatidate (1-18:1, 2-18:1) [endoplasmic reticulum membrane] -> phosphatidate (1-18:1, 2-18:1) [Golgi membrane] | several | - | - | -
r_3836: phosphatidate (1-18:1, 2-18:1) transport, ER membrane-vacuolar membrane | phosphatidate (1-18:1, 2-18:1) [endoplasmic reticulum membrane] -> phosphatidate (1-18:1, 2-18:1) [vacuolar membrane] | several | - | - | -
r_3347: PA kinase (1-18:1, 2-18:1), vacuolar membrane | phosphatidate (1-18:1, 2-18:1) + ATP -> ADP + 1,2-diacylglycerol 3-diphosphate (1-18:1, 2-18:1) | vacuolar membrane | - | - | -
r_3347_REV: PA kinase (1-18:1, 2-18:1), vacuolar membrane (reversible) | ADP + 1,2-diacylglycerol 3-diphosphate (1-18:1, 2-18:1) -> phosphatidate (1-18:1, 2-18:1) + ATP | vacuolar membrane | - | - | -
r_3836_REV: phosphatidate (1-18:1, 2-18:1) transport, ER membrane-vacuolar membrane (reversible) | phosphatidate (1-18:1, 2-18:1) [vacuolar membrane] -> phosphatidate (1-18:1, 2-18:1) [endoplasmic reticulum membrane] | several | - | - | -
r_4087: phosphatidate (1-18:1, 2-18:1) [endoplasmic reticulum membrane] SLIME rxn | phosphatidate (1-18:1, 2-18:1) [endoplasmic reticulum membrane] -> 0.700978 phosphatidate backbone [endoplasmic reticulum membrane] + 0.564934 C18:1 chain [cytoplasm] | several | - | - | -
r_3758_REV: phosphatidate (1-18:1, 2-18:1) transport, lipid particle-ER membrane (reversible) | phosphatidate (1-18:1, 2-18:1) [endoplasmic reticulum membrane] -> phosphatidate (1-18:1, 2-18:1) [lipid particle] | several | - | - | -
r_3758: phosphatidate (1-18:1, 2-18:1) transport, lipid particle-ER membrane | phosphatidate (1-18:1, 2-18:1) [lipid particle] -> phosphatidate (1-18:1, 2-18:1) [endoplasmic reticulum membrane] | several | - | - | -
r_3910_REV: phosphatidate (1-18:1, 2-18:1) transport, cell envelope-ER membrane (reversible) | phosphatidate (1-18:1, 2-18:1) [endoplasmic reticulum membrane] -> phosphatidate (1-18:1, 2-18:1) [cell envelope] | several | - | - | -
r_3910: phosphatidate (1-18:1, 2-18:1) transport, cell envelope-ER membrane | phosphatidate (1-18:1, 2-18:1) [cell envelope] -> phosphatidate (1-18:1, 2-18:1) [endoplasmic reticulum membrane] | several | - | - | -
r_3514: malonyl-CoA transport, cytoplasm-ER membrane | malonyl-CoA [cytoplasm] -> malonyl-CoA [endoplasmic reticulum membrane] | several | - | - | -
r_3514_REV: malonyl-CoA transport, cytoplasm-ER membrane (reversible) | malonyl-CoA [endoplasmic reticulum membrane] -> malonyl-CoA [cytoplasm] | several | - | - | -
r_3515: lauroyl-CoA transport, cytoplasm-ER membrane | lauroyl-CoA [cytoplasm] -> lauroyl-CoA [endoplasmic reticulum membrane] | several | - | - | -
r_3515_REV: lauroyl-CoA transport, cytoplasm-ER membrane (reversible) | lauroyl-CoA [endoplasmic reticulum membrane] -> lauroyl-CoA [cytoplasm] | several | - | - | -
r_3575: lauroyl-CoA transport, cytoplasm-lipid particle | lauroyl-CoA [cytoplasm] -> lauroyl-CoA [lipid particle] | several | - | - | -
r_3575_REV: lauroyl-CoA transport, cytoplasm-lipid particle (reversible) | lauroyl-CoA [lipid particle] -> lauroyl-CoA [cytoplasm] | several | - | - | -
r_3516: myristoyl-CoA transport, cytoplasm-ER membrane | myristoyl-CoA [cytoplasm] -> myristoyl-CoA [endoplasmic reticulum membrane] | several | - | - | -
r_3516_REV: myristoyl-CoA transport, cytoplasm-ER membrane (reversible) | myristoyl-CoA [endoplasmic reticulum membrane] -> myristoyl-CoA [cytoplasm] | several | - | - | -
r_3576: myristoyl-CoA transport, cytoplasm-lipid particle | myristoyl-CoA [cytoplasm] -> myristoyl-CoA [lipid particle] | several | - | - | -
r_3576_REV: myristoyl-CoA transport, cytoplasm-lipid particle (reversible) | myristoyl-CoA [lipid particle] -> myristoyl-CoA [cytoplasm] | several | - | - | -
r_3518: palmitoleoyl-CoA transport, cytoplasm-ER membrane | palmitoleoyl-CoA(4-) [cytoplasm] -> palmitoleoyl-CoA(4-) [endoplasmic reticulum membrane] | several | - | - | -
r_3518_REV: palmitoleoyl-CoA transport, cytoplasm-ER membrane (reversible) | palmitoleoyl-CoA(4-) [endoplasmic reticulum membrane] -> palmitoleoyl-CoA(4-) [cytoplasm] | several | - | - | -
r_3578: palmitoleoyl-CoA transport, cytoplasm-lipid particle | palmitoleoyl-CoA(4-) [cytoplasm] -> palmitoleoyl-CoA(4-) [lipid particle] | several | - | - | -
r_3578_REV: palmitoleoyl-CoA transport, cytoplasm-lipid particle (reversible) | palmitoleoyl-CoA(4-) [lipid particle] -> palmitoleoyl-CoA(4-) [cytoplasm] | several | - | - | -
r_3670: palmitoleoyl-CoA transport, cytoplasm-mitochondrial membrane | palmitoleoyl-CoA(4-) [cytoplasm] -> palmitoleoyl-CoA(4-) [mitochondrial membrane] | several | - | - | -
r_3670_REV: palmitoleoyl-CoA transport, cytoplasm-mitochondrial membrane (reversible) | palmitoleoyl-CoA(4-) [mitochondrial membrane] -> palmitoleoyl-CoA(4-) [cytoplasm] | several | - | - | -
r_3520: oleoyl-CoA transport, cytoplasm-ER membrane | oleoyl-CoA [cytoplasm] -> oleoyl-CoA [endoplasmic reticulum membrane] | several | - | - | -
r_3520_REV: oleoyl-CoA transport, cytoplasm-ER membrane (reversible) | oleoyl-CoA [endoplasmic reticulum membrane] -> oleoyl-CoA [cytoplasm] | several | - | - | -
r_3580: oleoyl-CoA transport, cytoplasm-lipid particle | oleoyl-CoA [cytoplasm] -> oleoyl-CoA [lipid particle] | several | - | - | -
r_3580_REV: oleoyl-CoA transport, cytoplasm-lipid particle (reversible) | oleoyl-CoA [lipid particle] -> oleoyl-CoA [cytoplasm] | several | - | - | -
r_3671: oleoyl-CoA transport, cytoplasm-mitochondrial membrane | oleoyl-CoA [cytoplasm] -> oleoyl-CoA [mitochondrial membrane] | several | - | - | -
r_3671_REV: oleoyl-CoA transport, cytoplasm-mitochondrial membrane (reversible) | oleoyl-CoA [mitochondrial membrane] -> oleoyl-CoA [cytoplasm] | several | - | - | -
r_3521: icosanoyl-CoA transport, cytoplasm-ER membrane | icosanoyl-CoA [cytoplasm] -> icosanoyl-CoA [endoplasmic reticulum membrane] | several | - | - | -
r_3521_REV: icosanoyl-CoA transport, cytoplasm-ER membrane (reversible) | icosanoyl-CoA [endoplasmic reticulum membrane] -> icosanoyl-CoA [cytoplasm] | several | - | - | -
r_3612_REV: icosanoyl-CoA transport, cell envelope-cytoplasm (reversible) | icosanoyl-CoA [cytoplasm] -> icosanoyl-CoA [cell envelope] | several | - | - | -
r_3612: icosanoyl-CoA transport, cell envelope-cytoplasm | icosanoyl-CoA [cell envelope] -> icosanoyl-CoA [cytoplasm] | several | - | - | -
r_3538: CTP transport, cytoplasm-ER membrane | CTP [cytoplasm] -> CTP [endoplasmic reticulum membrane] | several | - | - | -
r_3538_REV: CTP transport, cytoplasm-ER membrane (reversible) | CTP [endoplasmic reticulum membrane] -> CTP [cytoplasm] | several | - | - | -
r_3541: CDP-ethanolamine transport, cytoplasm-ER membrane | CDP-ethanolamine [cytoplasm] -> CDP-ethanolamine [endoplasmic reticulum membrane] | several | - | - | -
r_3541_REV: CDP-ethanolamine transport, cytoplasm-ER membrane (reversible) | CDP-ethanolamine [endoplasmic reticulum membrane] -> CDP-ethanolamine [cytoplasm] | several | - | - | -
r_3542: CDP-choline transport, cytoplasm-ER membrane | CDP-choline [cytoplasm] -> CDP-choline [endoplasmic reticulum membrane] | several | - | - | -
r_3542_REV: CDP-choline transport, cytoplasm-ER membrane (reversible) | CDP-choline [endoplasmic reticulum membrane] -> CDP-choline [cytoplasm] | several | - | - | -
r_3562: 1-phosphatidyl-1D-myo-inositol (1-16:0, 2-16:1) transport, cytoplasm-ER membrane | 1-phosphatidyl-1D-myo-inositol (1-16:0, 2-16:1) [cytoplasm] -> 1-phosphatidyl-1D-myo-inositol (1-16:0, 2-16:1) [endoplasmic reticulum membrane] | several | - | - | -
r_3805: 1-phosphatidyl-1D-myo-inositol (1-16:0, 2-16:1) transport, ER membrane-Golgi membrane | 1-phosphatidyl-1D-myo-inositol (1-16:0, 2-16:1) [endoplasmic reticulum membrane] -> 1-phosphatidyl-1D-myo-inositol (1-16:0, 2-16:1) [Golgi membrane] | several | - | - | -
r_3805_REV: 1-phosphatidyl-1D-myo-inositol (1-16:0, 2-16:1) transport, ER membrane-Golgi membrane (reversible) | 1-phosphatidyl-1D-myo-inositol (1-16:0, 2-16:1) [Golgi membrane] -> 1-phosphatidyl-1D-myo-inositol (1-16:0, 2-16:1) [endoplasmic reticulum membrane] | several | - | - | -
r_3837: 1-phosphatidyl-1D-myo-inositol (1-16:0, 2-16:1) transport, ER membrane-vacuolar membrane | 1-phosphatidyl-1D-myo-inositol (1-16:0, 2-16:1) [endoplasmic reticulum membrane] -> 1-phosphatidyl-1D-myo-inositol (1-16:0, 2-16:1) [vacuolar membrane] | several | - | - | -
r_3837_REV: 1-phosphatidyl-1D-myo-inositol (1-16:0, 2-16:1) transport, ER membrane-vacuolar membrane (reversible) | 1-phosphatidyl-1D-myo-inositol (1-16:0, 2-16:1) [vacuolar membrane] -> 1-phosphatidyl-1D-myo-inositol (1-16:0, 2-16:1) [endoplasmic reticulum membrane] | several | - | - | -
r_3869: 1-phosphatidyl-1D-myo-inositol (1-16:0, 2-16:1) transport, ER membrane-cell envelope | 1-phosphatidyl-1D-myo-inositol (1-16:0, 2-16:1) [endoplasmic reticulum membrane] -> 1-phosphatidyl-1D-myo-inositol (1-16:0, 2-16:1) [cell envelope] | several | - | - | -
r_3869_REV: 1-phosphatidyl-1D-myo-inositol (1-16:0, 2-16:1) transport, ER membrane-cell envelope (reversible) | 1-phosphatidyl-1D-myo-inositol (1-16:0, 2-16:1) [cell envelope] -> 1-phosphatidyl-1D-myo-inositol (1-16:0, 2-16:1) [endoplasmic reticulum membrane] | several | - | - | -
r_3929: 1-phosphatidyl-1D-myo-inositol (1-16:0, 2-16:1) transport, ER membrane-nucleus | 1-phosphatidyl-1D-myo-inositol (1-16:0, 2-16:1) [endoplasmic reticulum membrane] -> 1-phosphatidyl-1D-myo-inositol (1-16:0, 2-16:1) [nucleus] | several | - | - | -
r_3929_REV: 1-phosphatidyl-1D-myo-inositol (1-16:0, 2-16:1) transport, ER membrane-nucleus (reversible) | 1-phosphatidyl-1D-myo-inositol (1-16:0, 2-16:1) [nucleus] -> 1-phosphatidyl-1D-myo-inositol (1-16:0, 2-16:1) [endoplasmic reticulum membrane] | several | - | - | -
r_3562_REV: 1-phosphatidyl-1D-myo-inositol (1-16:0, 2-16:1) transport, cytoplasm-ER membrane (reversible) | 1-phosphatidyl-1D-myo-inositol (1-16:0, 2-16:1) [endoplasmic reticulum membrane] -> 1-phosphatidyl-1D-myo-inositol (1-16:0, 2-16:1) [cytoplasm] | several | - | - | -
r_3563: 1-phosphatidyl-1D-myo-inositol (1-16:1, 2-16:1) transport, cytoplasm-ER membrane | 1-phosphatidyl-1D-myo-inositol (1-16:1, 2-16:1) [cytoplasm] -> 1-phosphatidyl-1D-myo-inositol (1-16:1, 2-16:1) [endoplasmic reticulum membrane] | several | - | - | -
r_3806: 1-phosphatidyl-1D-myo-inositol (1-16:1, 2-16:1) transport, ER membrane-Golgi membrane | 1-phosphatidyl-1D-myo-inositol (1-16:1, 2-16:1) [endoplasmic reticulum membrane] -> 1-phosphatidyl-1D-myo-inositol (1-16:1, 2-16:1) [Golgi membrane] | several | - | - | -
r_3806_REV: 1-phosphatidyl-1D-myo-inositol (1-16:1, 2-16:1) transport, ER membrane-Golgi membrane (reversible) | 1-phosphatidyl-1D-myo-inositol (1-16:1, 2-16:1) [Golgi membrane] -> 1-phosphatidyl-1D-myo-inositol (1-16:1, 2-16:1) [endoplasmic reticulum membrane] | several | - | - | -
r_3838: 1-phosphatidyl-1D-myo-inositol (1-16:1, 2-16:1) transport, ER membrane-vacuolar membrane | 1-phosphatidyl-1D-myo-inositol (1-16:1, 2-16:1) [endoplasmic reticulum membrane] -> 1-phosphatidyl-1D-myo-inositol (1-16:1, 2-16:1) [vacuolar membrane] | several | - | - | -
r_3838_REV: 1-phosphatidyl-1D-myo-inositol (1-16:1, 2-16:1) transport, ER membrane-vacuolar membrane (reversible) | 1-phosphatidyl-1D-myo-inositol (1-16:1, 2-16:1) [vacuolar membrane] -> 1-phosphatidyl-1D-myo-inositol (1-16:1, 2-16:1) [endoplasmic reticulum membrane] | several | - | - | -
r_3870: 1-phosphatidyl-1D-myo-inositol (1-16:1, 2-16:1) transport, ER membrane-cell envelope | 1-phosphatidyl-1D-myo-inositol (1-16:1, 2-16:1) [endoplasmic reticulum membrane] -> 1-phosphatidyl-1D-myo-inositol (1-16:1, 2-16:1) [cell envelope] | several | - | - | -
r_3870_REV: 1-phosphatidyl-1D-myo-inositol (1-16:1, 2-16:1) transport, ER membrane-cell envelope (reversible) | 1-phosphatidyl-1D-myo-inositol (1-16:1, 2-16:1) [cell envelope] -> 1-phosphatidyl-1D-myo-inositol (1-16:1, 2-16:1) [endoplasmic reticulum membrane] | several | - | - | -
r_3930: 1-phosphatidyl-1D-myo-inositol (1-16:1, 2-16:1) transport, ER membrane-nucleus | 1-phosphatidyl-1D-myo-inositol (1-16:1, 2-16:1) [endoplasmic reticulum membrane] -> 1-phosphatidyl-1D-myo-inositol (1-16:1, 2-16:1) [nucleus] | several | - | - | -
r_3930_REV: 1-phosphatidyl-1D-myo-inositol (1-16:1, 2-16:1) transport, ER membrane-nucleus (reversible) | 1-phosphatidyl-1D-myo-inositol (1-16:1, 2-16:1) [nucleus] -> 1-phosphatidyl-1D-myo-inositol (1-16:1, 2-16:1) [endoplasmic reticulum membrane] | several | - | - | -
r_3563_REV: 1-phosphatidyl-1D-myo-inositol (1-16:1, 2-16:1) transport, cytoplasm-ER membrane (reversible) | 1-phosphatidyl-1D-myo-inositol (1-16:1, 2-16:1) [endoplasmic reticulum membrane] -> 1-phosphatidyl-1D-myo-inositol (1-16:1, 2-16:1) [cytoplasm] | several | - | - | -
r_3565: 1-phosphatidyl-1D-myo-inositol (1-18:1, 2-16:1) transport, cytoplasm-ER membrane | 1-phosphatidyl-1D-myo-inositol (1-18:1, 2-16:1) [cytoplasm] -> 1-phosphatidyl-1D-myo-inositol (1-18:1, 2-16:1) [endoplasmic reticulum membrane] | several | - | - | -
r_3808: 1-phosphatidyl-1D-myo-inositol (1-18:1, 2-16:1) transport, ER membrane-Golgi membrane | 1-phosphatidyl-1D-myo-inositol (1-18:1, 2-16:1) [endoplasmic reticulum membrane] -> 1-phosphatidyl-1D-myo-inositol (1-18:1, 2-16:1) [Golgi membrane] | several | - | - | -
r_3808_REV: 1-phosphatidyl-1D-myo-inositol (1-18:1, 2-16:1) transport, ER membrane-Golgi membrane (reversible) | 1-phosphatidyl-1D-myo-inositol (1-18:1, 2-16:1) [Golgi membrane] -> 1-phosphatidyl-1D-myo-inositol (1-18:1, 2-16:1) [endoplasmic reticulum membrane] | several | - | - | -
r_3840: 1-phosphatidyl-1D-myo-inositol (1-18:1, 2-16:1) transport, ER membrane-vacuolar membrane | 1-phosphatidyl-1D-myo-inositol (1-18:1, 2-16:1) [endoplasmic reticulum membrane] -> 1-phosphatidyl-1D-myo-inositol (1-18:1, 2-16:1) [vacuolar membrane] | several | - | - | -
r_3840_REV: 1-phosphatidyl-1D-myo-inositol (1-18:1, 2-16:1) transport, ER membrane-vacuolar membrane (reversible) | 1-phosphatidyl-1D-myo-inositol (1-18:1, 2-16:1) [vacuolar membrane] -> 1-phosphatidyl-1D-myo-inositol (1-18:1, 2-16:1) [endoplasmic reticulum membrane] | several | - | - | -
r_3872: 1-phosphatidyl-1D-myo-inositol (1-18:1, 2-16:1) transport, ER membrane-cell envelope | 1-phosphatidyl-1D-myo-inositol (1-18:1, 2-16:1) [endoplasmic reticulum membrane] -> 1-phosphatidyl-1D-myo-inositol (1-18:1, 2-16:1) [cell envelope] | several | - | - | -
r_3872_REV: 1-phosphatidyl-1D-myo-inositol (1-18:1, 2-16:1) transport, ER membrane-cell envelope (reversible) | 1-phosphatidyl-1D-myo-inositol (1-18:1, 2-16:1) [cell envelope] -> 1-phosphatidyl-1D-myo-inositol (1-18:1, 2-16:1) [endoplasmic reticulum membrane] | several | - | - | -
r_3932: 1-phosphatidyl-1D-myo-inositol (1-18:1, 2-16:1) transport, ER membrane-nucleus | 1-phosphatidyl-1D-myo-inositol (1-18:1, 2-16:1) [endoplasmic reticulum membrane] -> 1-phosphatidyl-1D-myo-inositol (1-18:1, 2-16:1) [nucleus] | several | - | - | -
r_3932_REV: 1-phosphatidyl-1D-myo-inositol (1-18:1, 2-16:1) transport, ER membrane-nucleus (reversible) | 1-phosphatidyl-1D-myo-inositol (1-18:1, 2-16:1) [nucleus] -> 1-phosphatidyl-1D-myo-inositol (1-18:1, 2-16:1) [endoplasmic reticulum membrane] | several | - | - | -
r_3565_REV: 1-phosphatidyl-1D-myo-inositol (1-18:1, 2-16:1) transport, cytoplasm-ER membrane (reversible) | 1-phosphatidyl-1D-myo-inositol (1-18:1, 2-16:1) [endoplasmic reticulum membrane] -> 1-phosphatidyl-1D-myo-inositol (1-18:1, 2-16:1) [cytoplasm] | several | - | - | -
r_3566: 1-phosphatidyl-1D-myo-inositol (1-16:0, 2-18:1) transport, cytoplasm-ER membrane | 1-phosphatidyl-1D-myo-inositol (1-16:0, 2-18:1) [cytoplasm] -> 1-phosphatidyl-1D-myo-inositol (1-16:0, 2-18:1) [endoplasmic reticulum membrane] | several | - | - | -
r_3809: 1-phosphatidyl-1D-myo-inositol (1-16:0, 2-18:1) transport, ER membrane-Golgi membrane | 1-phosphatidyl-1D-myo-inositol (1-16:0, 2-18:1) [endoplasmic reticulum membrane] -> 1-phosphatidyl-1D-myo-inositol (1-16:0, 2-18:1) [Golgi membrane] | several | - | - | -
r_3809_REV: 1-phosphatidyl-1D-myo-inositol (1-16:0, 2-18:1) transport, ER membrane-Golgi membrane (reversible) | 1-phosphatidyl-1D-myo-inositol (1-16:0, 2-18:1) [Golgi membrane] -> 1-phosphatidyl-1D-myo-inositol (1-16:0, 2-18:1) [endoplasmic reticulum membrane] | several | - | - | -
r_3841: 1-phosphatidyl-1D-myo-inositol (1-16:0, 2-18:1) transport, ER membrane-vacuolar membrane | 1-phosphatidyl-1D-myo-inositol (1-16:0, 2-18:1) [endoplasmic reticulum membrane] -> 1-phosphatidyl-1D-myo-inositol (1-16:0, 2-18:1) [vacuolar membrane] | several | - | - | -
r_3841_REV: 1-phosphatidyl-1D-myo-inositol (1-16:0, 2-18:1) transport, ER membrane-vacuolar membrane (reversible) | 1-phosphatidyl-1D-myo-inositol (1-16:0, 2-18:1) [vacuolar membrane] -> 1-phosphatidyl-1D-myo-inositol (1-16:0, 2-18:1) [endoplasmic reticulum membrane] | several | - | - | -
r_3873: 1-phosphatidyl-1D-myo-inositol (1-16:0, 2-18:1) transport, ER membrane-cell envelope | 1-phosphatidyl-1D-myo-inositol (1-16:0, 2-18:1) [endoplasmic reticulum membrane] -> 1-phosphatidyl-1D-myo-inositol (1-16:0, 2-18:1) [cell envelope] | several | - | - | -
r_3873_REV: 1-phosphatidyl-1D-myo-inositol (1-16:0, 2-18:1) transport, ER membrane-cell envelope (reversible) | 1-phosphatidyl-1D-myo-inositol (1-16:0, 2-18:1) [cell envelope] -> 1-phosphatidyl-1D-myo-inositol (1-16:0, 2-18:1) [endoplasmic reticulum membrane] | several | - | - | -
r_3933: 1-phosphatidyl-1D-myo-inositol (1-16:0, 2-18:1) transport, ER membrane-nucleus | 1-phosphatidyl-1D-myo-inositol (1-16:0, 2-18:1) [endoplasmic reticulum membrane] -> 1-phosphatidyl-1D-myo-inositol (1-16:0, 2-18:1) [nucleus] | several | - | - | -
r_3933_REV: 1-phosphatidyl-1D-myo-inositol (1-16:0, 2-18:1) transport, ER membrane-nucleus (reversible) | 1-phosphatidyl-1D-myo-inositol (1-16:0, 2-18:1) [nucleus] -> 1-phosphatidyl-1D-myo-inositol (1-16:0, 2-18:1) [endoplasmic reticulum membrane] | several | - | - | -
r_3566_REV: 1-phosphatidyl-1D-myo-inositol (1-16:0, 2-18:1) transport, cytoplasm-ER membrane (reversible) | 1-phosphatidyl-1D-myo-inositol (1-16:0, 2-18:1) [endoplasmic reticulum membrane] -> 1-phosphatidyl-1D-myo-inositol (1-16:0, 2-18:1) [cytoplasm] | several | - | - | -
r_3567: 1-phosphatidyl-1D-myo-inositol (1-16:1, 2-18:1) transport, cytoplasm-ER membrane | 1-phosphatidyl-1D-myo-inositol (1-16:1, 2-18:1) [cytoplasm] -> 1-phosphatidyl-1D-myo-inositol (1-16:1, 2-18:1) [endoplasmic reticulum membrane] | several | - | - | -
r_3810: 1-phosphatidyl-1D-myo-inositol (1-16:1, 2-18:1) transport, ER membrane-Golgi membrane | 1-phosphatidyl-1D-myo-inositol (1-16:1, 2-18:1) [endoplasmic reticulum membrane] -> 1-phosphatidyl-1D-myo-inositol (1-16:1, 2-18:1) [Golgi membrane] | several | - | - | -
r_3810_REV: 1-phosphatidyl-1D-myo-inositol (1-16:1, 2-18:1) transport, ER membrane-Golgi membrane (reversible) | 1-phosphatidyl-1D-myo-inositol (1-16:1, 2-18:1) [Golgi membrane] -> 1-phosphatidyl-1D-myo-inositol (1-16:1, 2-18:1) [endoplasmic reticulum membrane] | several | - | - | -
r_3842: 1-phosphatidyl-1D-myo-inositol (1-16:1, 2-18:1) transport, ER membrane-vacuolar membrane | 1-phosphatidyl-1D-myo-inositol (1-16:1, 2-18:1) [endoplasmic reticulum membrane] -> 1-phosphatidyl-1D-myo-inositol (1-16:1, 2-18:1) [vacuolar membrane] | several | - | - | -
r_3842_REV: 1-phosphatidyl-1D-myo-inositol (1-16:1, 2-18:1) transport, ER membrane-vacuolar membrane (reversible) | 1-phosphatidyl-1D-myo-inositol (1-16:1, 2-18:1) [vacuolar membrane] -> 1-phosphatidyl-1D-myo-inositol (1-16:1, 2-18:1) [endoplasmic reticulum membrane] | several | - | - | -
r_3874: 1-phosphatidyl-1D-myo-inositol (1-16:1, 2-18:1) transport, ER membrane-cell envelope | 1-phosphatidyl-1D-myo-inositol (1-16:1, 2-18:1) [endoplasmic reticulum membrane] -> 1-phosphatidyl-1D-myo-inositol (1-16:1, 2-18:1) [cell envelope] | several | - | - | -
r_3874_REV: 1-phosphatidyl-1D-myo-inositol (1-16:1, 2-18:1) transport, ER membrane-cell envelope (reversible) | 1-phosphatidyl-1D-myo-inositol (1-16:1, 2-18:1) [cell envelope] -> 1-phosphatidyl-1D-myo-inositol (1-16:1, 2-18:1) [endoplasmic reticulum membrane] | several | - | - | -
r_3934: 1-phosphatidyl-1D-myo-inositol (1-16:1, 2-18:1) transport, ER membrane-nucleus | 1-phosphatidyl-1D-myo-inositol (1-16:1, 2-18:1) [endoplasmic reticulum membrane] -> 1-phosphatidyl-1D-myo-inositol (1-16:1, 2-18:1) [nucleus] | several | - | - | -
r_3934_REV: 1-phosphatidyl-1D-myo-inositol (1-16:1, 2-18:1) transport, ER membrane-nucleus (reversible) | 1-phosphatidyl-1D-myo-inositol (1-16:1, 2-18:1) [nucleus] -> 1-phosphatidyl-1D-myo-inositol (1-16:1, 2-18:1) [endoplasmic reticulum membrane] | several | - | - | -
r_3567_REV: 1-phosphatidyl-1D-myo-inositol (1-16:1, 2-18:1) transport, cytoplasm-ER membrane (reversible) | 1-phosphatidyl-1D-myo-inositol (1-16:1, 2-18:1) [endoplasmic reticulum membrane] -> 1-phosphatidyl-1D-myo-inositol (1-16:1, 2-18:1) [cytoplasm] | several | - | - | -
r_3569: 1-phosphatidyl-1D-myo-inositol (1-18:1, 2-18:1) transport, cytoplasm-ER membrane | 1-phosphatidyl-1D-myo-inositol (1-18:1, 2-18:1) [cytoplasm] -> 1-phosphatidyl-1D-myo-inositol (1-18:1, 2-18:1) [endoplasmic reticulum membrane] | several | - | - | -
r_3812: 1-phosphatidyl-1D-myo-inositol (1-18:1, 2-18:1) transport, ER membrane-Golgi membrane | 1-phosphatidyl-1D-myo-inositol (1-18:1, 2-18:1) [endoplasmic reticulum membrane] -> 1-phosphatidyl-1D-myo-inositol (1-18:1, 2-18:1) [Golgi membrane] | several | - | - | -
r_3812_REV: 1-phosphatidyl-1D-myo-inositol (1-18:1, 2-18:1) transport, ER membrane-Golgi membrane (reversible) | 1-phosphatidyl-1D-myo-inositol (1-18:1, 2-18:1) [Golgi membrane] -> 1-phosphatidyl-1D-myo-inositol (1-18:1, 2-18:1) [endoplasmic reticulum membrane] | several | - | - | -
r_3844: 1-phosphatidyl-1D-myo-inositol (1-18:1, 2-18:1) transport, ER membrane-vacuolar membrane | 1-phosphatidyl-1D-myo-inositol (1-18:1, 2-18:1) [endoplasmic reticulum membrane] -> 1-phosphatidyl-1D-myo-inositol (1-18:1, 2-18:1) [vacuolar membrane] | several | - | - | -
r_3844_REV: 1-phosphatidyl-1D-myo-inositol (1-18:1, 2-18:1) transport, ER membrane-vacuolar membrane (reversible) | 1-phosphatidyl-1D-myo-inositol (1-18:1, 2-18:1) [vacuolar membrane] -> 1-phosphatidyl-1D-myo-inositol (1-18:1, 2-18:1) [endoplasmic reticulum membrane] | several | - | - | -
r_3876: 1-phosphatidyl-1D-myo-inositol (1-18:1, 2-18:1) transport, ER membrane-cell envelope | 1-phosphatidyl-1D-myo-inositol (1-18:1, 2-18:1) [endoplasmic reticulum membrane] -> 1-phosphatidyl-1D-myo-inositol (1-18:1, 2-18:1) [cell envelope] | several | - | - | -
r_3876_REV: 1-phosphatidyl-1D-myo-inositol (1-18:1, 2-18:1) transport, ER membrane-cell envelope (reversible) | 1-phosphatidyl-1D-myo-inositol (1-18:1, 2-18:1) [cell envelope] -> 1-phosphatidyl-1D-myo-inositol (1-18:1, 2-18:1) [endoplasmic reticulum membrane] | several | - | - | -
r_3936: 1-phosphatidyl-1D-myo-inositol (1-18:1, 2-18:1) transport, ER membrane-nucleus | 1-phosphatidyl-1D-myo-inositol (1-18:1, 2-18:1) [endoplasmic reticulum membrane] -> 1-phosphatidyl-1D-myo-inositol (1-18:1, 2-18:1) [nucleus] | several | - | - | -
r_3936_REV: 1-phosphatidyl-1D-myo-inositol (1-18:1, 2-18:1) transport, ER membrane-nucleus (reversible) | 1-phosphatidyl-1D-myo-inositol (1-18:1, 2-18:1) [nucleus] -> 1-phosphatidyl-1D-myo-inositol (1-18:1, 2-18:1) [endoplasmic reticulum membrane] | several | - | - | -
r_3569_REV: 1-phosphatidyl-1D-myo-inositol (1-18:1, 2-18:1) transport, cytoplasm-ER membrane (reversible) | 1-phosphatidyl-1D-myo-inositol (1-18:1, 2-18:1) [endoplasmic reticulum membrane] -> 1-phosphatidyl-1D-myo-inositol (1-18:1, 2-18:1) [cytoplasm] | several | - | - | -
r_3616: 1-phosphatidyl-1D-myo-inositol 4,5-bisphosphate (1-16:0, 2-16:1) transport, cell envelope-cytoplasm | 1-phosphatidyl-1D-myo-inositol 4,5-bisphosphate (1-16:0, 2-16:1) [cell envelope] -> 1-phosphatidyl-1D-myo-inositol 4,5-bisphosphate (1-16:0, 2-16:1) [cytoplasm] | several | - | - | -
r_3616_REV: 1-phosphatidyl-1D-myo-inositol 4,5-bisphosphate (1-16:0, 2-16:1) transport, cell envelope-cytoplasm (reversible) | 1-phosphatidyl-1D-myo-inositol 4,5-bisphosphate (1-16:0, 2-16:1) [cytoplasm] -> 1-phosphatidyl-1D-myo-inositol 4,5-bisphosphate (1-16:0, 2-16:1) [cell envelope] | several | - | - | -
r_3919: 1-phosphatidyl-1D-myo-inositol 4,5-bisphosphate (1-16:0, 2-16:1) transport, cell envelope-ER membrane | 1-phosphatidyl-1D-myo-inositol 4,5-bisphosphate (1-16:0, 2-16:1) [cell envelope] -> 1-phosphatidyl-1D-myo-inositol 4,5-bisphosphate (1-16:0, 2-16:1) [endoplasmic reticulum membrane] | several | - | - | -
r_3919_REV: 1-phosphatidyl-1D-myo-inositol 4,5-bisphosphate (1-16:0, 2-16:1) transport, cell envelope-ER membrane (reversible) | 1-phosphatidyl-1D-myo-inositol 4,5-bisphosphate (1-16:0, 2-16:1) [endoplasmic reticulum membrane] -> 1-phosphatidyl-1D-myo-inositol 4,5-bisphosphate (1-16:0, 2-16:1) [cell envelope] | several | - | - | -
r_3632_REV: 1-phosphatidyl-1D-myo-inositol 4,5-bisphosphate (1-16:0, 2-16:1) transport, nucleus-cytoplasm (reversible) | 1-phosphatidyl-1D-myo-inositol 4,5-bisphosphate (1-16:0, 2-16:1) [cytoplasm] -> 1-phosphatidyl-1D-myo-inositol 4,5-bisphosphate (1-16:0, 2-16:1) [nucleus] | several | - | - | -
r_3632: 1-phosphatidyl-1D-myo-inositol 4,5-bisphosphate (1-16:0, 2-16:1) transport, nucleus-cytoplasm | 1-phosphatidyl-1D-myo-inositol 4,5-bisphosphate (1-16:0, 2-16:1) [nucleus] -> 1-phosphatidyl-1D-myo-inositol 4,5-bisphosphate (1-16:0, 2-16:1) [cytoplasm] | several | - | - | -
r_3617: 1-phosphatidyl-1D-myo-inositol 4,5-bisphosphate (1-16:1, 2-16:1) transport, cell envelope-cytoplasm | 1-phosphatidyl-1D-myo-inositol 4,5-bisphosphate (1-16:1, 2-16:1) [cell envelope] -> 1-phosphatidyl-1D-myo-inositol 4,5-bisphosphate (1-16:1, 2-16:1) [cytoplasm] | several | - | - | -
r_3617_REV: 1-phosphatidyl-1D-myo-inositol 4,5-bisphosphate (1-16:1, 2-16:1) transport, cell envelope-cytoplasm (reversible) | 1-phosphatidyl-1D-myo-inositol 4,5-bisphosphate (1-16:1, 2-16:1) [cytoplasm] -> 1-phosphatidyl-1D-myo-inositol 4,5-bisphosphate (1-16:1, 2-16:1) [cell envelope] | several | - | - | -
r_3920: 1-phosphatidyl-1D-myo-inositol 4,5-bisphosphate (1-16:1, 2-16:1) transport, cell envelope-ER membrane | 1-phosphatidyl-1D-myo-inositol 4,5-bisphosphate (1-16:1, 2-16:1) [cell envelope] -> 1-phosphatidyl-1D-myo-inositol 4,5-bisphosphate (1-16:1, 2-16:1) [endoplasmic reticulum membrane] | several | - | - | -
r_3920_REV: 1-phosphatidyl-1D-myo-inositol 4,5-bisphosphate (1-16:1, 2-16:1) transport, cell envelope-ER membrane (reversible) | 1-phosphatidyl-1D-myo-inositol 4,5-bisphosphate (1-16:1, 2-16:1) [endoplasmic reticulum membrane] -> 1-phosphatidyl-1D-myo-inositol 4,5-bisphosphate (1-16:1, 2-16:1) [cell envelope] | several | - | - | -
r_3633_REV: 1-phosphatidyl-1D-myo-inositol 4,5-bisphosphate (1-16:1, 2-16:1) transport, nucleus-cytoplasm (reversible) | 1-phosphatidyl-1D-myo-inositol 4,5-bisphosphate (1-16:1, 2-16:1) [cytoplasm] -> 1-phosphatidyl-1D-myo-inositol 4,5-bisphosphate (1-16:1, 2-16:1) [nucleus] | several | - | - | -
r_3633: 1-phosphatidyl-1D-myo-inositol 4,5-bisphosphate (1-16:1, 2-16:1) transport, nucleus-cytoplasm | 1-phosphatidyl-1D-myo-inositol 4,5-bisphosphate (1-16:1, 2-16:1) [nucleus] -> 1-phosphatidyl-1D-myo-inositol 4,5-bisphosphate (1-16:1, 2-16:1) [cytoplasm] | several | - | - | -
r_3618: 1-phosphatidyl-1D-myo-inositol 4,5-bisphosphate (1-18:0, 2-16:1) transport, cell envelope-cytoplasm | 1-phosphatidyl-1D-myo-inositol 4,5-bisphosphate (1-18:0, 2-16:1) [cell envelope] -> 1-phosphatidyl-1D-myo-inositol 4,5-bisphosphate (1-18:0, 2-16:1) [cytoplasm] | several | - | - | -
r_3618_REV: 1-phosphatidyl-1D-myo-inositol 4,5-bisphosphate (1-18:0, 2-16:1) transport, cell envelope-cytoplasm (reversible) | 1-phosphatidyl-1D-myo-inositol 4,5-bisphosphate (1-18:0, 2-16:1) [cytoplasm] -> 1-phosphatidyl-1D-myo-inositol 4,5-bisphosphate (1-18:0, 2-16:1) [cell envelope] | several | - | - | -
r_3921: 1-phosphatidyl-1D-myo-inositol 4,5-bisphosphate (1-18:0, 2-16:1) transport, cell envelope-ER membrane | 1-phosphatidyl-1D-myo-inositol 4,5-bisphosphate (1-18:0, 2-16:1) [cell envelope] -> 1-phosphatidyl-1D-myo-inositol 4,5-bisphosphate (1-18:0, 2-16:1) [endoplasmic reticulum membrane] | several | - | - | -
r_3921_REV: 1-phosphatidyl-1D-myo-inositol 4,5-bisphosphate (1-18:0, 2-16:1) transport, cell envelope-ER membrane (reversible) | 1-phosphatidyl-1D-myo-inositol 4,5-bisphosphate (1-18:0, 2-16:1) [endoplasmic reticulum membrane] -> 1-phosphatidyl-1D-myo-inositol 4,5-bisphosphate (1-18:0, 2-16:1) [cell envelope] | several | - | - | -
r_3634_REV: 1-phosphatidyl-1D-myo-inositol 4,5-bisphosphate (1-18:0, 2-16:1) transport, nucleus-cytoplasm (reversible) | 1-phosphatidyl-1D-myo-inositol 4,5-bisphosphate (1-18:0, 2-16:1) [cytoplasm] -> 1-phosphatidyl-1D-myo-inositol 4,5-bisphosphate (1-18:0, 2-16:1) [nucleus] | several | - | - | -
r_3634: 1-phosphatidyl-1D-myo-inositol 4,5-bisphosphate (1-18:0, 2-16:1) transport, nucleus-cytoplasm | 1-phosphatidyl-1D-myo-inositol 4,5-bisphosphate (1-18:0, 2-16:1) [nucleus] -> 1-phosphatidyl-1D-myo-inositol 4,5-bisphosphate (1-18:0, 2-16:1) [cytoplasm] | several | - | - | -
r_3619: 1-phosphatidyl-1D-myo-inositol 4,5-bisphosphate (1-18:1, 2-16:1) transport, cell envelope-cytoplasm | 1-phosphatidyl-1D-myo-inositol 4,5-bisphosphate (1-18:1, 2-16:1) [cell envelope] -> 1-phosphatidyl-1D-myo-inositol 4,5-bisphosphate (1-18:1, 2-16:1) [cytoplasm] | several | - | - | -
r_3619_REV: 1-phosphatidyl-1D-myo-inositol 4,5-bisphosphate (1-18:1, 2-16:1) transport, cell envelope-cytoplasm (reversible) | 1-phosphatidyl-1D-myo-inositol 4,5-bisphosphate (1-18:1, 2-16:1) [cytoplasm] -> 1-phosphatidyl-1D-myo-inositol 4,5-bisphosphate (1-18:1, 2-16:1) [cell envelope] | several | - | - | -
r_3922: 1-phosphatidyl-1D-myo-inositol 4,5-bisphosphate (1-18:1, 2-16:1) transport, cell envelope-ER membrane | 1-phosphatidyl-1D-myo-inositol 4,5-bisphosphate (1-18:1, 2-16:1) [cell envelope] -> 1-phosphatidyl-1D-myo-inositol 4,5-bisphosphate (1-18:1, 2-16:1) [endoplasmic reticulum membrane] | several | - | - | -
r_3922_REV: 1-phosphatidyl-1D-myo-inositol 4,5-bisphosphate (1-18:1, 2-16:1) transport, cell envelope-ER membrane (reversible) | 1-phosphatidyl-1D-myo-inositol 4,5-bisphosphate (1-18:1, 2-16:1) [endoplasmic reticulum membrane] -> 1-phosphatidyl-1D-myo-inositol 4,5-bisphosphate (1-18:1, 2-16:1) [cell envelope] | several | - | - | -
r_3635_REV: 1-phosphatidyl-1D-myo-inositol 4,5-bisphosphate (1-18:1, 2-16:1) transport, nucleus-cytoplasm (reversible) | 1-phosphatidyl-1D-myo-inositol 4,5-bisphosphate (1-18:1, 2-16:1) [cytoplasm] -> 1-phosphatidyl-1D-myo-inositol 4,5-bisphosphate (1-18:1, 2-16:1) [nucleus] | several | - | - | -
r_3635: 1-phosphatidyl-1D-myo-inositol 4,5-bisphosphate (1-18:1, 2-16:1) transport, nucleus-cytoplasm | 1-phosphatidyl-1D-myo-inositol 4,5-bisphosphate (1-18:1, 2-16:1) [nucleus] -> 1-phosphatidyl-1D-myo-inositol 4,5-bisphosphate (1-18:1, 2-16:1) [cytoplasm] | several | - | - | -
r_3620: 1-phosphatidyl-1D-myo-inositol 4,5-bisphosphate (1-16:0, 2-18:1) transport, cell envelope-cytoplasm | 1-phosphatidyl-1D-myo-inositol 4,5-bisphosphate (1-16:0, 2-18:1) [cell envelope] -> 1-phosphatidyl-1D-myo-inositol 4,5-bisphosphate (1-16:0, 2-18:1) [cytoplasm] | several | - | - | -
r_3620_REV: 1-phosphatidyl-1D-myo-inositol 4,5-bisphosphate (1-16:0, 2-18:1) transport, cell envelope-cytoplasm (reversible) | 1-phosphatidyl-1D-myo-inositol 4,5-bisphosphate (1-16:0, 2-18:1) [cytoplasm] -> 1-phosphatidyl-1D-myo-inositol 4,5-bisphosphate (1-16:0, 2-18:1) [cell envelope] | several | - | - | -
r_3923: 1-phosphatidyl-1D-myo-inositol 4,5-bisphosphate (1-16:0, 2-18:1) transport, cell envelope-ER membrane | 1-phosphatidyl-1D-myo-inositol 4,5-bisphosphate (1-16:0, 2-18:1) [cell envelope] -> 1-phosphatidyl-1D-myo-inositol 4,5-bisphosphate (1-16:0, 2-18:1) [endoplasmic reticulum membrane] | several | - | - | -
r_3923_REV: 1-phosphatidyl-1D-myo-inositol 4,5-bisphosphate (1-16:0, 2-18:1) transport, cell envelope-ER membrane (reversible) | 1-phosphatidyl-1D-myo-inositol 4,5-bisphosphate (1-16:0, 2-18:1) [endoplasmic reticulum membrane] -> 1-phosphatidyl-1D-myo-inositol 4,5-bisphosphate (1-16:0, 2-18:1) [cell envelope] | several | - | - | -
r_3636_REV: 1-phosphatidyl-1D-myo-inositol 4,5-bisphosphate (1-16:0, 2-18:1) transport, nucleus-cytoplasm (reversible) | 1-phosphatidyl-1D-myo-inositol 4,5-bisphosphate (1-16:0, 2-18:1) [cytoplasm] -> 1-phosphatidyl-1D-myo-inositol 4,5-bisphosphate (1-16:0, 2-18:1) [nucleus] | several | - | - | -
r_3636: 1-phosphatidyl-1D-myo-inositol 4,5-bisphosphate (1-16:0, 2-18:1) transport, nucleus-cytoplasm | 1-phosphatidyl-1D-myo-inositol 4,5-bisphosphate (1-16:0, 2-18:1) [nucleus] -> 1-phosphatidyl-1D-myo-inositol 4,5-bisphosphate (1-16:0, 2-18:1) [cytoplasm] | several | - | - | -
r_3621: 1-phosphatidyl-1D-myo-inositol 4,5-bisphosphate (1-16:1, 2-18:1) transport, cell envelope-cytoplasm | 1-phosphatidyl-1D-myo-inositol 4,5-bisphosphate (1-16:1, 2-18:1) [cell envelope] -> 1-phosphatidyl-1D-myo-inositol 4,5-bisphosphate (1-16:1, 2-18:1) [cytoplasm] | several | - | - | -
r_3621_REV: 1-phosphatidyl-1D-myo-inositol 4,5-bisphosphate (1-16:1, 2-18:1) transport, cell envelope-cytoplasm (reversible) | 1-phosphatidyl-1D-myo-inositol 4,5-bisphosphate (1-16:1, 2-18:1) [cytoplasm] -> 1-phosphatidyl-1D-myo-inositol 4,5-bisphosphate (1-16:1, 2-18:1) [cell envelope] | several | - | - | -
r_3924: 1-phosphatidyl-1D-myo-inositol 4,5-bisphosphate (1-16:1, 2-18:1) transport, cell envelope-ER membrane | 1-phosphatidyl-1D-myo-inositol 4,5-bisphosphate (1-16:1, 2-18:1) [cell envelope] -> 1-phosphatidyl-1D-myo-inositol 4,5-bisphosphate (1-16:1, 2-18:1) [endoplasmic reticulum membrane] | several | - | - | -
r_3924_REV: 1-phosphatidyl-1D-myo-inositol 4,5-bisphosphate (1-16:1, 2-18:1) transport, cell envelope-ER membrane (reversible) | 1-phosphatidyl-1D-myo-inositol 4,5-bisphosphate (1-16:1, 2-18:1) [endoplasmic reticulum membrane] -> 1-phosphatidyl-1D-myo-inositol 4,5-bisphosphate (1-16:1, 2-18:1) [cell envelope] | several | - | - | -
r_3637_REV: 1-phosphatidyl-1D-myo-inositol 4,5-bisphosphate (1-16:1, 2-18:1) transport, nucleus-cytoplasm (reversible) | 1-phosphatidyl-1D-myo-inositol 4,5-bisphosphate (1-16:1, 2-18:1) [cytoplasm] -> 1-phosphatidyl-1D-myo-inositol 4,5-bisphosphate (1-16:1, 2-18:1) [nucleus] | several | - | - | -
r_3637: 1-phosphatidyl-1D-myo-inositol 4,5-bisphosphate (1-16:1, 2-18:1) transport, nucleus-cytoplasm | 1-phosphatidyl-1D-myo-inositol 4,5-bisphosphate (1-16:1, 2-18:1) [nucleus] -> 1-phosphatidyl-1D-myo-inositol 4,5-bisphosphate (1-16:1, 2-18:1) [cytoplasm] | several | - | - | -
r_3622: 1-phosphatidyl-1D-myo-inositol 4,5-bisphosphate (1-18:0, 2-18:1) transport, cell envelope-cytoplasm | 1-phosphatidyl-1D-myo-inositol 4,5-bisphosphate (1-18:0, 2-18:1) [cell envelope] -> 1-phosphatidyl-1D-myo-inositol 4,5-bisphosphate (1-18:0, 2-18:1) [cytoplasm] | several | - | - | -
r_3622_REV: 1-phosphatidyl-1D-myo-inositol 4,5-bisphosphate (1-18:0, 2-18:1) transport, cell envelope-cytoplasm (reversible) | 1-phosphatidyl-1D-myo-inositol 4,5-bisphosphate (1-18:0, 2-18:1) [cytoplasm] -> 1-phosphatidyl-1D-myo-inositol 4,5-bisphosphate (1-18:0, 2-18:1) [cell envelope] | several | - | - | -
r_3925: 1-phosphatidyl-1D-myo-inositol 4,5-bisphosphate (1-18:0, 2-18:1) transport, cell envelope-ER membrane | 1-phosphatidyl-1D-myo-inositol 4,5-bisphosphate (1-18:0, 2-18:1) [cell envelope] -> 1-phosphatidyl-1D-myo-inositol 4,5-bisphosphate (1-18:0, 2-18:1) [endoplasmic reticulum membrane] | several | - | - | -
r_3925_REV: 1-phosphatidyl-1D-myo-inositol 4,5-bisphosphate (1-18:0, 2-18:1) transport, cell envelope-ER membrane (reversible) | 1-phosphatidyl-1D-myo-inositol 4,5-bisphosphate (1-18:0, 2-18:1) [endoplasmic reticulum membrane] -> 1-phosphatidyl-1D-myo-inositol 4,5-bisphosphate (1-18:0, 2-18:1) [cell envelope] | several | - | - | -
r_3638_REV: 1-phosphatidyl-1D-myo-inositol 4,5-bisphosphate (1-18:0, 2-18:1) transport, nucleus-cytoplasm (reversible) | 1-phosphatidyl-1D-myo-inositol 4,5-bisphosphate (1-18:0, 2-18:1) [cytoplasm] -> 1-phosphatidyl-1D-myo-inositol 4,5-bisphosphate (1-18:0, 2-18:1) [nucleus] | several | - | - | -
r_3638: 1-phosphatidyl-1D-myo-inositol 4,5-bisphosphate (1-18:0, 2-18:1) transport, nucleus-cytoplasm | 1-phosphatidyl-1D-myo-inositol 4,5-bisphosphate (1-18:0, 2-18:1) [nucleus] -> 1-phosphatidyl-1D-myo-inositol 4,5-bisphosphate (1-18:0, 2-18:1) [cytoplasm] | several | - | - | -
r_3623: 1-phosphatidyl-1D-myo-inositol 4,5-bisphosphate (1-18:1, 2-18:1) transport, cell envelope-cytoplasm | 1-phosphatidyl-1D-myo-inositol 4,5-bisphosphate (1-18:1, 2-18:1) [cell envelope] -> 1-phosphatidyl-1D-myo-inositol 4,5-bisphosphate (1-18:1, 2-18:1) [cytoplasm] | several | - | - | -
r_3623_REV: 1-phosphatidyl-1D-myo-inositol 4,5-bisphosphate (1-18:1, 2-18:1) transport, cell envelope-cytoplasm (reversible) | 1-phosphatidyl-1D-myo-inositol 4,5-bisphosphate (1-18:1, 2-18:1) [cytoplasm] -> 1-phosphatidyl-1D-myo-inositol 4,5-bisphosphate (1-18:1, 2-18:1) [cell envelope] | several | - | - | -
r_3926: 1-phosphatidyl-1D-myo-inositol 4,5-bisphosphate (1-18:1, 2-18:1) transport, cell envelope-ER membrane | 1-phosphatidyl-1D-myo-inositol 4,5-bisphosphate (1-18:1, 2-18:1) [cell envelope] -> 1-phosphatidyl-1D-myo-inositol 4,5-bisphosphate (1-18:1, 2-18:1) [endoplasmic reticulum membrane] | several | - | - | -